L-arginine biosynthesis in Koleobacter methoxysyntrophicus

Class: Amino-acid biosynthesis. Proteins placed by automatic annotation (unreviewed entries).

Sub-pathway: carbamoyl phosphate from bicarbonate
Step 1 of 1: carbamoyl-phosphate synthase (glutamine-hydrolyzing) (EC 6.3.5.5). Genes: carA_2 (H0A61_01110, A0A8A0RK80)
  hydrogencarbonate + L-glutamine + 2 ATP + H2O = carbamoyl phosphate + L-glutamate + 2 ADP + phosphate + 2 H(+) [RHEA:18633]
  L-glutamine + H2O = L-glutamate + NH4(+) [RHEA:15889]
Step 1 of 1: carbamoyl-phosphate synthase (glutamine-hydrolyzing) (EC 6.3.5.5); carbamoyl-phosphate synthase (ammonia) (EC 6.3.4.16). Genes: carB (H0A61_01111, A0A8A0RNI1)
  hydrogencarbonate + L-glutamine + 2 ATP + H2O = carbamoyl phosphate + L-glutamate + 2 ADP + phosphate + 2 H(+) [RHEA:18633]
  hydrogencarbonate + NH4(+) + 2 ATP = carbamoyl phosphate + 2 ADP + phosphate + 2 H(+) [RHEA:18029]

Sub-pathway: L-arginine from L-ornithine and carbamoyl phosphate
Step 2 of 3: argininosuccinate synthase (EC 6.3.4.5). Genes: argG (H0A61_00618, A0A8A0RL10)
  L-citrulline + L-aspartate + ATP = 2-(N(omega)-L-arginino)succinate + AMP + diphosphate + H(+) [RHEA:10932]
Step 3 of 3: argininosuccinate lyase (EC 4.3.2.1). Genes: argH (H0A61_00617, A0A8A0RLF9)
  2-(N(omega)-L-arginino)succinate = fumarate + L-arginine [RHEA:24020]

Not placed at a step:
Other members. Genes: argR (H0A61_02450, A0A8A0RRA8)
